L-valine biosynthesis in Oxalobacter formigenes OXCC13

Class: Amino-acid biosynthesis. Proteins placed by automatic annotation (unreviewed entries).

Sub-pathway: L-valine from pyruvate
Step 1 of 4: acetolactate synthase (EC 2.2.1.6). Genes: ilvN (OFBG_00022, C3XCY5), ilvB (OFBG_00023, C3XCY6)
  2 pyruvate + H(+) = (2S)-2-acetolactate + CO2 [RHEA:25249]
Step 2 of 4: ketol-acid reductoisomerase (NADP(+)) (EC 1.1.1.86); ketol-acid reductoisomerase [NAD(P)(+)] (EC 1.1.1.383). Genes: ilvC (OFBG_00021, C3XCY4)
  (2R)-2,3-dihydroxy-3-methylbutanoate + NADP(+) = (2S)-2-acetolactate + NADPH + H(+) [RHEA:22068]
  (2R,3R)-2,3-dihydroxy-3-methylpentanoate + NADP(+) = (S)-2-ethyl-2-hydroxy-3-oxobutanoate + NADPH + H(+) [RHEA:13493]
Step 3 of 4: dihydroxy-acid dehydratase (EC 4.2.1.9). Genes: ilvD (OFBG_02036, C3XCT2)
  (2R,3R)-2,3-dihydroxy-3-methylpentanoate = (S)-3-methyl-2-oxopentanoate + H2O [RHEA:27694]
  (2R)-2,3-dihydroxy-3-methylbutanoate = 3-methyl-2-oxobutanoate + H2O [RHEA:24809]
Step 4 of 4: branched-chain-amino-acid transaminase (EC 2.6.1.42). Genes: ilvE (OFBG_01201, C3XAE7)
  L-leucine + 2-oxoglutarate = 4-methyl-2-oxopentanoate + L-glutamate [RHEA:18321]
  L-isoleucine + 2-oxoglutarate = (S)-3-methyl-2-oxopentanoate + L-glutamate [RHEA:24801]
  L-valine + 2-oxoglutarate = 3-methyl-2-oxobutanoate + L-glutamate [RHEA:24813]
